One subsystem of EMBL GEMs Pseudoruegeria lutimaris DSM 25294, a genome-scale metabolic model of Pseudoruegeria lutimaris DSM 25294: 3 reactions and 2 genes.
The model file names no subsystems; reactions are grouped by the subsystem or pathway that their identifiers have in BiGG, VMH, KEGG or MetaCyc, so a group may be only a fragment of its pathway.

reaction | equation | compartment | EC | gene rule | PMID
Dihydropyrimidinase (5,6-dihydrouracil) | 5,6-dihydrouracil + H2O => H+ + N-Carbamoyl-beta-alanine | cytosol | 3.5.2.2 | - | -
B-ureidopropionase | 2 H+ + H2O + N-Carbamoyl-beta-alanine => Beta-Alanine + CO2 + Ammonium | cytosol | 3.5.1.6 | WP_093147278.1 | -
Dihydrouracil dehydrogenase (NADP) | 5,6-dihydrouracil + NADP+ <=> H+ + NADPH + Uracil | cytosol | 1.3.1.2 | WP_093147291.1 | -

Genes: WP_093147291.1, WP_093147278.1

Subsystem: Pyrimidine catabolism